Pathway: Glyoxylate and dicarboxylate metabolism - Anas platyrhynchos (mallard)
KEGG pathway apla00630
Organism: Anas platyrhynchos (mallard) (Eukaryotes > Animals > Birds > Anseriformes)
Derived from the reference map by orthology, which does not show that the pathway is active here.
Class: Metabolism > Carbohydrate metabolism

Propanoyl-CoA metabolism, propanoyl-CoA => succinyl-CoA (module M00741, complete in this genome):
Step 1: Propanoyl-CoA => (S)-Methylmalonyl-CoA. ATP + Propanoyl-CoA + HCO3- <=> ADP + Orthophosphate + (S)-Methylmalonyl-CoA (R01859, EC 6.4.1.3). Catalysed by propionyl-CoA carboxylase alpha subunit: PCCA (101800227); propionyl-CoA carboxylase beta subunit: PCCB (101789660).
Step 2: (S)-Methylmalonyl-CoA => (R)-Methylmalonyl-CoA. (R)-Methylmalonyl-CoA <=> (S)-Methylmalonyl-CoA (R02765, EC 5.1.99.1). Catalysed by methylmalonyl-CoA/ethylmalonyl-CoA epimerase: MCEE (101790690).
Step 3: (R)-Methylmalonyl-CoA <=> Succinyl-CoA (R00833, EC 5.4.99.2). Catalysed by methylmalonyl-CoA mutase: MMUT (101804803).

Photorespiration (module M00532, partly present):
Step 1: D-Ribulose 1,5-bisphosphate => 2-Phosphoglycolate + 3-Phospho-D-glycerate. Reaction R03140. No gene is listed for this step.
Step 2: 2-Phosphoglycolate => Glycolate. 2-Phosphoglycolate + H2O <=> Glycolate + Orthophosphate (R01334, EC 3.1.3.18). Catalysed by phosphoglycolate phosphatase: PGP (113845227).
Step 3: Glycolate + Oxygen <=> Glyoxylate + Hydrogen peroxide (R00475, EC 1.1.3.15). Catalysed by (S)-2-hydroxy-acid oxidase: HAO2 (101792535), HAO1 (101804979).
Step 4: Hydrogen peroxide => Oxygen. 2 Hydrogen peroxide <=> Oxygen + 2 H2O (R00009, EC 1.11.1.6). Catalysed by catalase: CAT (101803207).
Step 5: From the product of step 3: Glyoxylate + L-Glutamate => 2-Oxoglutarate + Glycine. Glycine + 2-Oxoglutarate <=> Glyoxylate + L-Glutamate (R00372, EC 2.6.1.44). Catalysed by alanine-glyoxylate transaminase / serine-glyoxylate transaminase / serine-pyruvate transaminase: AGXT (101789792).
* Alternative to step 5: Glyoxylate => Glycine. L-Alanine + Glyoxylate <=> Pyruvate + Glycine (R00369, EC 2.6.1.44). Catalysed by alanine-glyoxylate transaminase / serine-glyoxylate transaminase / serine-pyruvate transaminase: AGXT.
Step 6: Glycine => L-Serine. 5,10-Methylenetetrahydrofolate + Glycine + H2O <=> Tetrahydrofolate + L-Serine (R00945, EC 2.1.2.1). Catalysed by glycine hydroxymethyltransferase: SHMT2 (101803642), SHMT1 (101802281).
Step 7: L-Serine + Glyoxylate <=> Hydroxypyruvate + Glycine (R00588, EC 2.6.1.45). Catalysed by alanine-glyoxylate transaminase / serine-glyoxylate transaminase / serine-pyruvate transaminase: AGXT.
Step 8: Hydroxypyruvate => D-Glycerate. D-Glycerate + NAD+ <=> Hydroxypyruvate + NADH + H+ (R01388, EC 1.1.1.81). Catalysed by glyoxylate/hydroxypyruvate reductase: GRHPR (101789544). Alternatively: D-Glycerate + NADP+ <=> Hydroxypyruvate + NADPH + H+ (R01392, EC 1.1.1.79, 1.1.1.81). Catalysed by glyoxylate/hydroxypyruvate reductase: GRHPR.
Step 9: D-Glycerate => 3-Phospho-D-glycerate. Reaction R01514. No gene is listed for this step.
Step 10: From the product of step 7: Glycine => Ammonia. Glycine + Tetrahydrofolate + NAD+ <=> 5,10-Methylenetetrahydrofolate + Ammonia + CO2 + NADH + H+ (R01221, EC 1.4.1.27). Catalysed by glycine cleavage system P protein (glycine dehydrogenase): GLDC (101791583); dihydrolipoyl dehydrogenase: DLD (101801299), DLD (119716295); glycine cleavage system T protein (aminomethyltransferase): AMT (113845106); glycine cleavage system H protein: GCSH (101801260).

Glyoxylate cycle (module M00012, partly present):
Step 1: Acetyl-CoA + Oxaloacetate <=> Citrate. Citrate + CoA <=> Acetyl-CoA + H2O + Oxaloacetate (R00351, EC 2.3.3.1). Catalysed by citrate synthase: CS (119714631).
Step 2: Citrate <=> cis-Aconitate. Citrate <=> cis-Aconitate + H2O (R01325, EC 4.2.1.3). Catalysed by aconitate hydratase: ACO2 (101794896), ACO1 (101789751).
Step 3: cis-Aconitate <=> Isocitrate. Isocitrate <=> cis-Aconitate + H2O (R01900, EC 4.2.1.3). Catalysed by aconitate hydratase: ACO2, ACO1.
Step 4: Isocitrate => Glyoxylate. Reaction R00479. No gene is listed for this step.
Step 5: Acetyl-CoA + Glyoxylate => (S)-Malate. Reaction R00472 or R00473 then R10612. No gene is listed for this step.
Step 6: (S)-Malate <=> Oxaloacetate. (S)-Malate + NAD+ <=> Oxaloacetate + NADH + H+ (R00342, EC 1.1.1.37). Catalysed by malate dehydrogenase: MDH1 (101794999); malate dehydrogenase: MDH2 (101804610).

Further reactions:
* Acetyl-CoA => Acetoacetyl-CoA. 2 Acetyl-CoA <=> CoA + Acetoacetyl-CoA (R00238, EC 2.3.1.9). Catalysed by acetyl-CoA C-acetyltransferase: ACAT2 (101793009), ACAT1 (101789922).
* (2S)-Ethylmalonyl-CoA <=> (2R)-Ethylmalonyl-CoA (R09979, EC 5.1.99.1). Catalysed by methylmalonyl-CoA/ethylmalonyl-CoA epimerase: MCEE.
* Glycolate <=> Glyoxylate. Glycolate + NADP+ <=> Glyoxylate + NADPH + H+ (R00465, EC 1.1.1.79). Catalysed by glyoxylate/hydroxypyruvate reductase: GRHPR.
* L-Glutamate => L-Glutamine. ATP + L-Glutamate + Ammonia <=> ADP + Orthophosphate + L-Glutamine (R00253, EC 6.3.1.2). Catalysed by glutamine synthetase: 101794703, GLUL (101799450).
* Hydroxypyruvate <=> 2-Hydroxy-3-oxopropanoate (R01394, EC 5.3.1.22). Catalysed by hydroxypyruvate isomerase: HYI (101796139).
* D-Glycerate => 2-Phospho-D-glycerate. D-Glycerate + ATP <=> 2-Phospho-D-glycerate + ADP (R08572, EC 2.7.1.165). Catalysed by glycerate 2-kinase: GLYCTK (101794217).
* Acetate => Acetyl-CoA. ATP + Acetate + CoA <=> AMP + Diphosphate + Acetyl-CoA (R00235, EC 6.2.1.1). Catalysed by acetyl-CoA synthetase: ACSS1 (101798249), ACSS2 (101803542).
* 4-Hydroxy-2-oxoglutarate <=> Pyruvate + Glyoxylate (R00470, EC 4.1.3.16). Catalysed by 4-hydroxy-2-oxoglutarate aldolase: HOGA1 (119717295).
* N-Formylderivatives => Formate. L-Formylkynurenine + H2O <=> Formate + L-Kynurenine (R01959, EC 3.5.1.9). Catalysed by arylformamidase: AFMID (101791387).

Modules complete in this genome:
* Propanoyl-CoA metabolism, propanoyl-CoA => succinyl-CoA (M00741)
* Glycine cleavage system (M00621)
